PpGpp biosynthesis in Salsuginibacillus halophilus

Class: Purine metabolism. Proteins placed by automatic annotation (unreviewed entries).

Sub-pathway: ppGpp from GTP
Step 1 of 2: GTP diphosphokinase (EC 2.7.6.5). Genes: B0H94_107113 (A0A2P8HFV4)
  GTP + ATP = guanosine 3'-diphosphate 5'-triphosphate + AMP [RHEA:22088]

Not placed at a step:
Other members. Genes: B0H94_102182 (A0A2P8HXM7)
